FMN biosynthesis in Prauserella muralis

Class: Cofactor biosynthesis. Proteins placed by automatic annotation (unreviewed entries).

Sub-pathway: FMN from riboflavin (ATP route)
Step 1 of 1: riboflavin kinase (EC 2.7.1.26); FAD synthase (EC 2.7.7.2). Genes: BAY60_16665 (A0A2V4BED0)
  riboflavin + ATP = FMN + ADP + H(+) [RHEA:14357]
  FMN + ATP + H(+) = FAD + diphosphate [RHEA:17237]
